Organism: Paraburkholderia phytofirmans PsJN. Proteins placed by automatic annotation (unreviewed entries).

Sub-pathway: (S)-dihydroorotate from bicarbonate
Step 1 of 3: carbamoyl-phosphate synthase (glutamine-hydrolyzing) (EC 6.3.5.5); glutaminase (EC 3.5.1.2). Genes: carA (Bphyt_2868, B2SZS4)
  hydrogencarbonate + L-glutamine + 2 ATP + H2O = carbamoyl phosphate + L-glutamate + 2 ADP + phosphate + 2 H(+) [RHEA:18633]
  L-glutamine + H2O = L-glutamate + NH4(+) [RHEA:15889]
Step 1 of 3: carbamoyl-phosphate synthase (glutamine-hydrolyzing) (EC 6.3.5.5); carbamoyl-phosphate synthase (ammonia) (EC 6.3.4.16). Genes: carB (Bphyt_2867, B2SZS3)
  hydrogencarbonate + L-glutamine + 2 ATP + H2O = carbamoyl phosphate + L-glutamate + 2 ADP + phosphate + 2 H(+) [RHEA:18633]
  hydrogencarbonate + NH4(+) + 2 ATP = carbamoyl phosphate + 2 ADP + phosphate + 2 H(+) [RHEA:18029]
Step 2 of 3: aspartate carbamoyltransferase (EC 2.1.3.2). Genes: Bphyt_5900 (B2TFX9)
  carbamoyl phosphate + L-aspartate = N-carbamoyl-L-aspartate + phosphate + H(+) [RHEA:20013]
Step 3 of 3: dihydroorotase (EC 3.5.2.3). Genes: pyrC (Bphyt_3357, B2SYL3)
  (S)-dihydroorotate + H2O = N-carbamoyl-L-aspartate + H(+) [RHEA:24296]

Sub-pathway: orotate from (S)-dihydroorotate (quinone route)
Step 1 of 1: dihydroorotate dehydrogenase (quinone) (EC 1.3.5.2). Genes: pyrD (Bphyt_1730, B2T3H7)
  (S)-dihydroorotate + a quinone = orotate + a quinol [RHEA:30187]

Sub-pathway: UMP from orotate
Step 1 of 2: orotate phosphoribosyltransferase (EC 2.4.2.10). Genes: pyrE (Bphyt_3676, B2T6P4)
  orotidine 5'-phosphate + diphosphate = orotate + 5-phospho-alpha-D-ribose 1-diphosphate [RHEA:10380]
Step 2 of 2: orotidine-5'-phosphate decarboxylase (EC 4.1.1.23). Genes: pyrF (Bphyt_3404, B2SYQ9)
  orotidine 5'-phosphate + H(+) = UMP + CO2 [RHEA:11596]

Pathway: UMP biosynthesis via de novo pathway (pyrimidine metabolism) in Paraburkholderia phytofirmans PsJN.
